DTDP-L-rhamnose biosynthesis in Massiliimicrobium timonense

Class: Carbohydrate biosynthesis. Proteins placed by automatic annotation (unreviewed entries).

Member: dTDP-4-dehydrorhamnose 3,5-epimerase (EC 5.1.3.13). Genes: B5E75_09535 (A0A1Y4SUQ8)
  dTDP-4-dehydro-6-deoxy-alpha-D-glucose = dTDP-4-dehydro-beta-L-rhamnose [RHEA:16969]
Other members. Genes: B5E75_09545 (A0A1Y4SUP2)
